# RNA processing > pre-mRNA splicing > spliceosome assembly and disassembly > Intron-Lariat Spliceosome (ILS) complex > helicase component Prp43

Organism: Solanum lycopersicum
Source: MapMan bin assignment (PLAZA 5.0)

Genes assigned to this bin (1):
- LOC101263245 (probable pre-mRNA-splicing factor ATP-dependent RNA helicase DEAH2)

Identifier: 16.2.7.3.3
Parent bin: RNA processing > pre-mRNA splicing > spliceosome assembly and disassembly > Intron-Lariat Spliceosome (ILS) complex
